EMBL GEMs Moraxella nonliquefaciens CCUG 348: Folate Metabolism
Organism: Moraxella nonliquefaciens CCUG 348
11 reactions and 10 genes.
The model file names no subsystems; reactions are grouped by the subsystem or pathway that their identifiers have in BiGG, VMH, KEGG or MetaCyc, so a group may be only a fragment of its pathway.

1. Formate-tetrahydrofolate ligase (FTHFLi), EC 6.3.4.3
   ATP + Formate + 5,6,7,8-Tetrahydrofolate -> 10-Formyltetrahydrofolate + ADP + Phosphate  (cytosol)
   Genes: folD or I6G26_RS08355

2. Methenyltetrahydrofolate cyclohydrolase (MTHFC), EC 3.5.4.9
   H2O + 5,10-Methenyltetrahydrofolate <-> 10-Formyltetrahydrofolate + H+  (cytosol)
   Genes: folD or I6G26_RS08355

3. Glycolaldehyde dehydrogenase (GCALDD), EC 1.2.1.21
   Glycolaldehyde + H2O + NAD+ -> Glycolate + 2 H+ + NADH  (cytosol)

4. Glycine Cleavage System (GLYCL), EC 2.1.2.10
   Glycine + NAD+ + 5,6,7,8-Tetrahydrofolate -> CO2 + 5,10-Methylenetetrahydrofolate + NADH + Ammonium  (cytosol)
   Genes: (gcvH and lpdA and gcvP and gcvT) or (gcvH and gcvP and gcvT and WP_067008646.1)

5. Methylenetetrahydrofolate dehydrogenase (NADP) (MTHFD), EC 1.5.1.5
   5,10-Methylenetetrahydrofolate + NADP+ <-> 5,10-Methenyltetrahydrofolate + NADPH  (cytosol)
   Genes: folD

6. Tetrahydrofolate aminomethyltransferase (THFAT), EC 2.1.2.10
   H2O + 5,10-Methenyltetrahydrofolate -> 5-Formyltetrahydrofolate + H+  (cytosol)
   Genes: glyA

7. Aminomethyltransferase (FOMETRi), EC 2.1.2.10
   5-Formyltetrahydrofolate + H+ -> H2O + 5,10-Methenyltetrahydrofolate  (cytosol)
   Genes: I6G26_RS08725

8. 5 formethyltetrahydrofolate cyclo ligase (FTHFCL), EC 6.3.3.2
   5-Formyltetrahydrofolate + ATP -> ADP + 5,10-Methenyltetrahydrofolate + Phosphate  (cytosol)
   Genes: I6G26_RS08725

9. 5 10 methylenetetrahydrofolatereductase  NADPH (MTHFR3), EC 1.5.1.20
   2 H+ + 5,10-Methylenetetrahydrofolate + NADPH -> 5-Methyltetrahydrofolate + NADP+  (cytosol)

10. Dihydrofolate reductase (DHFOR2)
   7,8-Dihydrofolate + NADP+ <-> NADPH + Folate  (cytosol)
   Genes: WP_082995384.1

11. Folate reductase (FOLR2), EC 1.5.1.3
   NADPH + Folate -> 7,8-Dihydrofolate + NADP+  (cytosol)
   Genes: WP_082995384.1

Genes: WP_082995384.1, I6G26_RS08725, folD, I6G26_RS08355, gcvH, lpdA, gcvP, gcvT, WP_067008646.1, glyA